MapMan bin: External stimuli response > light > red/far red light > transcriptional regulator (PIF)
Species: Tarenaya hassleriana
Database: MapMan bin assignment (PLAZA 5.0)
Identifier: 26.1.1.7
Parent bin: External stimuli response > light > red/far red light

Genes assigned to this bin (4):
- THA.LOC104803391
- THA.LOC104814712
- THA.LOC104820437
- THA.LOC104823710
